Pathway: Folate transport and metabolism - Actinacidiphila bryophytorum
KEGG pathway abry04981
Organism: Actinacidiphila bryophytorum (Prokaryotes > Bacteria > Actinomycetota > Actinacidiphila)
Derived from the reference map by orthology, which does not show that the pathway is active here.
Class: Organismal Systems > Digestive system

Genes:
* NYE86_04385: 5-formyltetrahydrofolate cyclo-ligase [K01934; EC 6.3.3.2]
* NYE86_13625: glycine hydroxymethyltransferase [K00600; EC 2.1.2.1]
* NYE86_27385: serine hydroxymethyltransferase [K00600; EC 2.1.2.1]
* metH (NYE86_11445): methionine synthase [K00548; EC 2.1.1.13]
